Organism: Solanum tuberosum
Source: MapMan bin assignment (Mercator4 v7, UniTato)

Genes assigned to this bin (1):
- Soltu.DM.01G020020

MapMan bin: RNA processing > pre-RNA group-I/-II intron splicing > PPR-type RNA splicing factor activities > mitochondrial PPR-type RNA splicing factor activities > RNA splicing factor *(PPR40)
Identifier: 15.2.1.1.15
Parent bin: RNA processing > pre-RNA group-I/-II intron splicing > PPR-type RNA splicing factor activities > mitochondrial PPR-type RNA splicing factor activities
